# RNA processing > pre-mRNA splicing > spliceosome-associated non-snRNP MOS4-associated complex (MAC) > core components > component MAC3

Organism: Aquilegia oxysepala
Source: MapMan bin assignment (PLAZA 5.0)

Genes assigned to this bin (1):
- Aqoxy2G03744

Identifier: 16.2.5.1.4
Parent bin: RNA processing > pre-mRNA splicing > spliceosome-associated non-snRNP MOS4-associated complex (MAC) > core components
